# Vitamin B6 metabolism - Vreelandella venusta MA-ZP17-13
KEGG pathway hvn00750
Organism: Vreelandella venusta MA-ZP17-13 (Prokaryotes > Bacteria > other Gammaproteobacteria > Vreelandella)
The steps and any description are KEGG's general ones. This genome's genes are matched to them by orthology.
Class: Metabolism > Metabolism of cofactors and vitamins

Pyridoxal phosphate biosynthesis, erythrose-4P => pyridoxal-P (module M00124, complete in this genome):
1. D-Erythrose 4-phosphate <=> 4-Phospho-D-erythronate. D-Erythrose 4-phosphate + NAD+ + H2O <=> 4-Phospho-D-erythronate + NADH + H+ (R01825, EC 1.2.1.72). Catalysed by D-erythrose 4-phosphate dehydrogenase: gapA (EI420_00245).
2. 4-Phospho-D-erythronate <=> 2-Oxo-3-hydroxy-4-phosphobutanoate. 4-Phospho-D-erythronate + NAD+ <=> 2-Oxo-3-hydroxy-4-phosphobutanoate + NADH + H+ (R04210, EC 1.1.1.290). Catalysed by erythronate-4-phosphate dehydrogenase: pdxB (EI420_05845).
3. 2-Oxo-3-hydroxy-4-phosphobutanoate <=> O-Phospho-4-hydroxy-L-threonine. O-Phospho-4-hydroxy-L-threonine + 2-Oxoglutarate <=> 2-Oxo-3-hydroxy-4-phosphobutanoate + L-Glutamate (R05085, EC 2.6.1.52). Catalysed by phosphoserine aminotransferase: serC (EI420_10125).
4. O-Phospho-4-hydroxy-L-threonine => 2-Amino-3-oxo-4-phosphonooxybutyrate. O-Phospho-4-hydroxy-L-threonine + NAD+ <=> 2-Amino-3-oxo-4-phosphonooxybutyrate + NADH + H+ (R05681, EC 1.1.1.262). Catalysed by 4-hydroxythreonine-4-phosphate dehydrogenase: pdxA (EI420_15580).
5. 2-Amino-3-oxo-4-phosphonooxybutyrate => 3-Amino-2-oxopropyl phosphate. 2-Amino-3-oxo-4-phosphonooxybutyrate <=> 3-Amino-2-oxopropyl phosphate + CO2 (R07406, EC 1.1.1.262). Catalysed by 4-hydroxythreonine-4-phosphate dehydrogenase: pdxA.
6. 3-Amino-2-oxopropyl phosphate => Pyridoxine phosphate. 3-Amino-2-oxopropyl phosphate + 1-Deoxy-D-xylulose 5-phosphate <=> Pyridoxine phosphate + Orthophosphate + 2 H2O (R05838, EC 2.6.99.2). Catalysed by pyridoxine 5-phosphate synthase: EI420_11585.
7. Pyridoxine phosphate => Pyridoxal phosphate. Pyridoxine phosphate + Oxygen <=> Hydrogen peroxide + Pyridoxal phosphate (R00278, EC 1.4.3.5). Catalysed by pyridoxamine 5'-phosphate oxidase: pdxH (EI420_09565).

Further reactions:
* O-Phospho-4-hydroxy-L-threonine => 4-Hydroxy-L-threonine. O-Phospho-4-hydroxy-L-threonine + H2O <=> 4-Hydroxy-L-threonine + Orthophosphate (R05086, EC 4.2.3.1). Catalysed by threonine synthase: EI420_02285.
* Pyridoxal phosphate => Pyridoxal. Pyridoxal phosphate + H2O <=> Pyridoxal + Orthophosphate (R00173, EC 3.1.3.74). Catalysed by sugar-phosphatase / pyridoxal phosphatase: EI420_05580.
* Pyridoxine <=> Pyridoxal. Pyridoxine + Oxygen <=> Pyridoxal + Hydrogen peroxide (R01711, EC 1.4.3.5). Catalysed by pyridoxamine 5'-phosphate oxidase: pdxH.
* Pyridoxine phosphate => Pyridoxine. Pyridoxine + Orthophosphate <=> Pyridoxine phosphate + H2O (R01911, EC 3.1.3.74). Catalysed by sugar-phosphatase / pyridoxal phosphatase: EI420_05580.
* Pyridoxamine phosphate => Pyridoxal phosphate. Pyridoxamine phosphate + H2O + Oxygen <=> Pyridoxal phosphate + Ammonia + Hydrogen peroxide (R00277, EC 1.4.3.5). Catalysed by pyridoxamine 5'-phosphate oxidase: pdxH.
* Pyridoxamine <=> Pyridoxal. Pyridoxamine + H2O + Oxygen <=> Pyridoxal + Ammonia + Hydrogen peroxide (R01710, EC 1.4.3.5). Catalysed by pyridoxamine 5'-phosphate oxidase: pdxH.

Modules complete in this genome:
* Pyridoxal phosphate biosynthesis, erythrose-4P => pyridoxal-P (M00124)
